# Dca18536 targets

Organism: Dianthus caryophyllus
Source: PlantRegMap
Method: promoter scan with the factor's binding motif, no further support

Genes with the motif in their promoter (1772):
Dca10061, Dca10086, Dca10115, Dca10143, Dca10228, Dca10255, Dca1026, Dca10280, Dca10326, Dca10330, Dca104, Dca10400, Dca10418, Dca10430, Dca10470, Dca10502, Dca10561, Dca10606, Dca10654, Dca10655, Dca10710, Dca10730, Dca10770, Dca10835, Dca10848,
Dca10857, Dca10865, Dca10877, Dca11016, Dca11025, Dca11043, Dca11044, Dca11073, Dca11074, Dca11086, Dca11093, Dca11155, Dca11180, Dca11200, Dca11220, Dca11262, Dca11265, Dca1127, Dca11293, Dca11317, Dca11406, Dca11432, Dca11460, Dca11488, Dca11512,
Dca1152, Dca11547, Dca11651, Dca11812, Dca11820, Dca11833, Dca11883, Dca1189, Dca11894, Dca11914, Dca11935, Dca11951, Dca12005, Dca12024, Dca12040, Dca12045, Dca12091, Dca12132, Dca12172, Dca1219, Dca12210, Dca12212, Dca1225, Dca12268, Dca1227,
Dca12290, Dca12291, Dca12299, Dca12320, Dca12360, Dca12443, Dca12483, Dca12536, Dca12606, Dca1262, Dca12630, Dca127, Dca12711, Dca12718, Dca12759, Dca12817, Dca12821, Dca12850, Dca12851, Dca12854, Dca12879, Dca12905, Dca1292, Dca12928, Dca12931,
Dca12936, Dca12941, Dca13027, Dca13076, Dca13078, Dca13081, Dca13170, Dca13277, Dca13279, Dca13289, Dca13385, Dca13424, Dca13443, Dca13505, Dca13552, Dca13566, Dca13569, Dca13577, Dca13593, Dca13665, Dca13666, Dca13721, Dca13729, Dca13816, Dca13883,
Dca13924, Dca13953, Dca13991, Dca13997, Dca14011, Dca14127, Dca14161, Dca14209, Dca14219, Dca14222, Dca1423, Dca14258, Dca14324, Dca14369, Dca14372, Dca14397, Dca1441, Dca14486, Dca14489, Dca14562, Dca14598, Dca14608, Dca1464, Dca14668, Dca14686,
Dca14739, Dca14850, Dca14905, Dca14935, Dca14950, Dca14951, Dca14956, Dca15009, Dca1504, Dca15220, Dca15248, Dca15297, Dca15328, Dca15344, Dca15428, Dca15445, Dca15446, Dca15448, Dca15449, Dca15457, Dca15473, Dca15482, Dca1553, Dca15597, Dca15645,
Dca15700, Dca15788, Dca1585, Dca15867, Dca15890, Dca15908, Dca15984, Dca16041, Dca16054, Dca16057, Dca16088, Dca16237, Dca16249, Dca16254, Dca16550, Dca16652, Dca16727, Dca16732, Dca16757, Dca16761, Dca16768, Dca16771, Dca16788, Dca16804, Dca16863,
Dca16875, Dca16902, Dca16912, Dca16951, Dca16956, Dca17007, Dca17008, Dca17041, Dca17062, Dca17064, Dca17080, Dca17088, Dca1717, Dca1720, Dca17265, Dca17302, Dca17317, Dca17329, Dca17363, Dca17379, Dca17416, Dca17418, Dca17459, Dca1747, Dca17475,
Dca17483, Dca1749, Dca17498, Dca17500, Dca1752, Dca17531, Dca17543, Dca17573, Dca17606, Dca17614, Dca17642, Dca17691, Dca1770, Dca17773, Dca17843, Dca17853, Dca17892, Dca17926, Dca17927, Dca1793, Dca17949, Dca17972, Dca17984, Dca18029, Dca18054,
Dca18172, Dca18215, Dca18303, Dca18321, Dca1838, Dca1841, Dca18461, Dca1848, Dca18529, Dca18552, Dca18562, Dca18599, Dca18617, Dca18634, Dca18692, Dca18725, Dca1873, Dca18744, Dca18757, Dca18843, Dca18887, Dca18925, Dca18959, Dca19003, Dca19067,
Dca19072, Dca1910, Dca19105, Dca19118, Dca1912, Dca19122, Dca19123, Dca19139, Dca19220, Dca19222, Dca19226, Dca19265, Dca19267, Dca19280, Dca19285, Dca19291, Dca19301, Dca19307, Dca19314, Dca19322, Dca1938, Dca19407, Dca19416, Dca19426, Dca19479,
Dca19538, Dca19540, Dca19552, Dca19555, Dca19557, Dca19588, Dca19696, Dca19763, Dca19793, Dca19803, Dca19903, Dca19922, Dca19935, Dca19962, Dca19977, Dca19994, Dca20023, Dca20031, Dca20044, Dca20111, Dca20129, Dca20170, Dca20189, Dca20197, Dca20212,
Dca20291, Dca20447, Dca20479, Dca20482, Dca20484, Dca20521, Dca20529, Dca20597, Dca20623, Dca20640, Dca2067, Dca20720, Dca20736, Dca20759, Dca20772, Dca20775, Dca20778, Dca20824, Dca2086, Dca20891, Dca20896, Dca20959, Dca20966, Dca20996, Dca21006,
Dca21011, Dca2122, Dca21225, Dca21310, Dca21386, Dca21408, Dca21477, Dca21486, Dca21558, Dca21638, Dca21639, Dca21672, Dca21705, Dca2174, Dca21754, Dca21755, Dca21758, Dca2176, Dca21868, Dca21905, Dca21911, Dca21917, Dca21929, Dca21981, Dca2199,
Dca22056, Dca22087, Dca22211, Dca22246, Dca22257, Dca22269, Dca22298, Dca22431, Dca22442, Dca22443, Dca2248, Dca22533, Dca22565, Dca22614, Dca22642, Dca22657, Dca22689, Dca22759, Dca22813, Dca22906, Dca22922, Dca22993, Dca23033, Dca23034, Dca23037,
Dca23039, Dca23040, Dca23067, Dca23096, Dca23102, Dca23103, Dca23137, Dca23163, Dca23215, Dca23220, Dca23252, Dca23331, Dca23366, Dca23395, Dca23409, Dca23435, Dca23447, Dca23460, Dca23462, Dca23474, Dca23503, Dca23576, Dca23592, Dca23593, Dca23621,
Dca23644, Dca23648, Dca23658, Dca23681, Dca23682, Dca23693, Dca23740, Dca23745, Dca23795, Dca23798, Dca23828, Dca23860, Dca2387, Dca23883, Dca2390, Dca23925, Dca23953, Dca23972, Dca23979, Dca24000, Dca24146, Dca24282, Dca24298, Dca24300, Dca24309,
Dca24315, Dca24324, Dca24392, Dca24400, Dca24402, Dca24435, Dca24647, Dca24673, Dca247, Dca24726, Dca24771, Dca24834, Dca24837, Dca24838, Dca24915, Dca24923, Dca24930, Dca24941, Dca24959, Dca25003, Dca25028, Dca25084, Dca25104, Dca25130, Dca25148,
Dca2515, Dca25167, Dca25181, Dca25253, Dca25359, Dca25437, Dca25495, Dca2551, Dca25527, Dca2553, Dca25540, Dca25600, Dca25632, Dca25633, Dca25642, Dca25663, Dca25665, Dca25666, Dca2567, Dca2569, Dca25727, Dca25755, Dca2576, Dca25762, Dca25765,
Dca25839, Dca25987, Dca26014, Dca26043, Dca26047, Dca26084, Dca26099, Dca26181, Dca26207, Dca26313, Dca26388, Dca26427, Dca26487, Dca26497, Dca26517, Dca26591, Dca26603, Dca26682, Dca26687, Dca26734, Dca26753, Dca26801, Dca26831, Dca26844, Dca26862,
Dca26928, Dca2695, Dca26952, Dca26972, Dca27006, Dca27043, Dca27059, Dca27075, Dca27105, Dca2715, Dca27150, Dca27159, Dca27170, Dca27225, Dca27277, Dca27448, Dca27478, Dca27541, Dca27544, Dca27589, Dca27687, Dca27692, Dca27694, Dca27721, Dca2778,
Dca27806, Dca27807, Dca27846, Dca27859, Dca27885, Dca27909, Dca27990, Dca27992, Dca28116, Dca28128, Dca28166, Dca28211, Dca28243, Dca28310, Dca28313, Dca28320, Dca28346, Dca28364, Dca28365, Dca28385, Dca28387, Dca28388, Dca28400, Dca28401, Dca28403,
Dca28439, Dca28531, Dca28532, Dca28588, Dca28625, Dca28644, Dca28645, Dca28667, Dca28679, Dca28703, Dca28747, Dca28828, Dca2884, Dca28862, Dca28863, Dca28870, Dca28900, Dca28901, Dca28909, Dca2895, Dca28986, Dca2899, Dca29004, Dca29005, Dca29008,
Dca29025, Dca29060, Dca29092, Dca29128, Dca29161, Dca29177, Dca29181, Dca29215, Dca2928, Dca29350, Dca29383, Dca29458, Dca29481, Dca29485, Dca29487, Dca29502, Dca29508, Dca29516, Dca29565, Dca29617, Dca29629, Dca29681, Dca29684, Dca29723, Dca29735,
Dca29791, Dca29817, Dca29830, Dca29848, Dca29886, Dca2995, Dca29980, Dca29992, Dca29996, Dca30006, Dca30084, Dca30111, Dca3019, Dca30230, Dca30347, Dca30358, Dca30481, Dca3054, Dca30566, Dca30609, Dca30615, Dca30626, Dca30641, Dca3069, Dca30708,
Dca30734, Dca30737, Dca30744, Dca30756, Dca30797, Dca30799, Dca30808, Dca30819, Dca30834, Dca30877, Dca30896, Dca30915, Dca30919, Dca30924, Dca31015, Dca31071, Dca31081, Dca31127, Dca31179, Dca312, Dca31217, Dca31285, Dca31307, Dca31392, Dca31400,
Dca31409, Dca31422, Dca31424, Dca31445, Dca31450, Dca31474, Dca31480, Dca31489, Dca31490, Dca31540, Dca31615, Dca31623, Dca31625, Dca31660, Dca31672, Dca31702, Dca31754, Dca31765, Dca31806, Dca31949, Dca31989, Dca32056, Dca32146, Dca32147, Dca32193,
Dca32194, Dca32226, Dca32230, Dca32366, Dca32404, Dca32410, Dca3242, Dca32457, Dca32523, Dca32562, Dca32567, Dca32587, Dca32645, Dca32675, Dca32695, Dca32729, Dca32732, Dca32741, Dca32742, Dca3278, Dca32830, Dca32869, Dca32906, Dca32953, Dca32954,
Dca32964, Dca32969, Dca32974, Dca33010, Dca33032, Dca33083, Dca33084, Dca33086, Dca33090, Dca33104, Dca33106, Dca3311, Dca33162, Dca3323, Dca33247, Dca33306, Dca3332, Dca33413, Dca33442, Dca33574, Dca33591, Dca33592, Dca33619, Dca3368, Dca33704,
Dca33708, Dca33712, Dca33716, Dca33717, Dca33722, Dca33749, Dca33763, Dca33770, Dca33821, Dca33840, Dca33870, Dca3389, Dca33891, Dca33898, Dca3400, Dca3403, Dca34050, Dca34071, Dca34077, Dca34105, Dca34163, Dca34185, Dca34186, Dca34228, Dca34234,
Dca34256, Dca34290, Dca3430, Dca3431, Dca34373, Dca34427, Dca3449, Dca34490, Dca34533, Dca34559, Dca34640, Dca34668, Dca34718, Dca34731, Dca34736, Dca34758, Dca34827, Dca34848, Dca34857, Dca34895, Dca3490, Dca34900, Dca34923, Dca34978, Dca35013,
Dca35022, Dca35052, Dca35064, Dca35128, Dca35147, Dca35156, Dca3521, Dca35223, Dca35226, Dca3527, Dca35284, Dca3531, Dca35334, Dca35380, Dca3543, Dca35442, Dca35457, Dca35461, Dca35538, Dca35566, Dca35609, Dca35636, Dca35672, Dca35699, Dca35766,
Dca35795, Dca35923, Dca35989, Dca36012, Dca36069, Dca36114, Dca36119, Dca36131, Dca36173, Dca36181, Dca36197, Dca36198, Dca36254, Dca36269, Dca36343, Dca36344, Dca36394, Dca36451, Dca36557, Dca36569, Dca36597, Dca36617, Dca36620, Dca36662, Dca36729,
Dca36783, Dca36842, Dca36881, Dca36883, Dca36896, Dca36925, Dca36980, Dca37034, Dca37091, Dca37126, Dca37138, Dca37139, Dca37150, Dca37189, Dca37309, Dca3734, Dca37406, Dca37476, Dca37496, Dca37503, Dca37508, Dca37526, Dca37530, Dca37555, Dca37588,
Dca37602, Dca37620, Dca37626, Dca37650, Dca37680, Dca37716, Dca3772, Dca37800, Dca3781, Dca37847, Dca37921, Dca37930, Dca37932, Dca37959, Dca38001, Dca38008, Dca38065, Dca38088, Dca38112, Dca38121, Dca3815, Dca38154, Dca38164, Dca38218, Dca3824,
Dca38245, Dca38249, Dca38257, Dca38450, Dca38495, Dca3850, Dca38544, Dca3861, Dca38649, Dca38690, Dca38768, Dca38789, Dca38798, Dca38818, Dca38874, Dca38905, Dca38908, Dca38918, Dca38960, Dca38966, Dca38976, Dca3899, Dca39008, Dca39020, Dca39025,
Dca39033, Dca39059, Dca39169, Dca39225, Dca39227, Dca39249, Dca39348, Dca39360, Dca3937, Dca39378, Dca39488, Dca39556, Dca39609, Dca39650, Dca39655, Dca39658, Dca39668, Dca39674, Dca39795, Dca39888, Dca39966, Dca39978, Dca40002, Dca40025, Dca40026,
Dca40072, Dca40129, Dca40146, Dca40216, Dca40220, Dca40225, Dca40289, Dca40309, Dca40351, Dca40369, Dca40370, Dca40410, Dca40421, Dca40450, Dca40455, Dca40515, Dca40577, Dca40579, Dca40619, Dca40714, Dca40728, Dca4076, Dca40805, Dca40806, Dca40808,
Dca40814, Dca40816, Dca40832, Dca40862, Dca40874, Dca40875, Dca40881, Dca40958, Dca40978, Dca41017, Dca41059, Dca41071, Dca41094, Dca41133, Dca41183, Dca41257, Dca41258, Dca4127, Dca41282, Dca41325, Dca41339, Dca41403, Dca41431, Dca41453, Dca41503,
Dca41534, Dca41579, Dca41598, Dca41623, Dca41814, Dca41879, Dca41906, Dca41961, Dca4197, Dca42007, Dca42014, Dca4212, Dca42151, Dca42162, Dca42277, Dca42282, Dca42287, Dca42312, Dca42390, Dca42418, Dca42463, Dca42552, Dca42555, Dca42579, Dca426,
Dca42634, Dca42638, Dca42672, Dca42700, Dca42709, Dca42760, Dca42881, Dca42924, Dca42945, Dca42961, Dca42991, Dca42995, Dca43104, Dca43145, Dca43209, Dca43210, Dca43228, Dca4325, Dca4326, Dca43288, Dca43302, Dca43305, Dca43306, Dca43404, Dca43435,
Dca43437, Dca43462, Dca43472, Dca43516, Dca4354, Dca43557, Dca43565, Dca43595, Dca4370, Dca43722, Dca4374, Dca4377, Dca43832, Dca43865, Dca43978, Dca43987, Dca4405, Dca44108, Dca44157, Dca44178, Dca44214, Dca44232, Dca44249, Dca44285, Dca44344,
Dca44345, Dca44360, Dca44475, Dca4449, Dca44562, Dca44592, Dca4464, Dca44645, Dca44669, Dca4467, Dca44736, Dca44745, Dca44779, Dca44843, Dca44861, Dca44885, Dca44899, Dca44901, Dca44906, Dca44947, Dca44996, Dca45010, Dca4503, Dca45033, Dca45113,
Dca45126, Dca4515, Dca45164, Dca45166, Dca45187, Dca45202, Dca45215, Dca4523, Dca45258, Dca45310, Dca45311, Dca45388, Dca45434, Dca45447, Dca45453, Dca45454, Dca45455, Dca45485, Dca45534, Dca45571, Dca45657, Dca45722, Dca45759, Dca45775, Dca45788,
Dca45790, Dca45840, Dca45843, Dca45920, Dca45923, Dca45935, Dca46075, Dca46090, Dca46215, Dca46234, Dca46246, Dca46288, Dca46304, Dca46363, Dca46402, Dca46454, Dca46475, Dca46484, Dca46495, Dca46499, Dca46548, Dca46612, Dca46614, Dca46646, Dca46657,
Dca46676, Dca46677, Dca46756, Dca46811, Dca4684, Dca46860, Dca46910, Dca46960, Dca46968, Dca46970, Dca46999, Dca47006, Dca47007, Dca47018, Dca4712, Dca47163, Dca47168, Dca47193, Dca47237, Dca47245, Dca47343, Dca47345, Dca47362, Dca47363, Dca47376,
Dca4748, Dca47491, Dca47497, Dca47501, Dca47502, Dca47550, Dca47560, Dca47561, Dca47595, Dca47596, Dca47605, Dca47606, Dca47699, Dca47715, Dca47738, Dca47745, Dca47751, Dca47762, Dca47763, Dca47784, Dca47835, Dca47901, Dca47916, Dca47917, Dca47961,
Dca47977, Dca48007, Dca48022, Dca48035, Dca48037, Dca4808, Dca48249, Dca48258, Dca4827, Dca48273, Dca48274, Dca48293, Dca48297, Dca48300, Dca48338, Dca4837, Dca4838, Dca48395, Dca48452, Dca48546, Dca48553, Dca48581, Dca48586, Dca48711, Dca4872,
Dca48725, Dca48839, Dca48889, Dca48916, Dca48920, Dca48927, Dca48935, Dca49071, Dca49231, Dca49239, Dca4925, Dca49259, Dca49288, Dca49289, Dca49290, Dca49294, Dca49322, Dca49337, Dca49338, Dca49376, Dca4944, Dca49446, Dca49454, Dca49514, Dca49539,
Dca49543, Dca49547, Dca49551, Dca49552, Dca49561, Dca4957, Dca49586, Dca49589, Dca49590, Dca4962, Dca49622, Dca49628, Dca49674, Dca49686, Dca4978, Dca49872, Dca49925, Dca49965, Dca49968, Dca50010, Dca50012, Dca50022, Dca50024, Dca50031, Dca50065,
Dca50079, Dca50117, Dca50134, Dca50172, Dca50252, Dca50267, Dca50296, Dca50345, Dca50477, Dca50589, Dca50613, Dca50616, Dca50680, Dca5069, Dca50695, Dca5070, Dca5071, Dca50729, Dca50801, Dca50828, Dca50852, Dca50885, Dca50894, Dca50992, Dca51005,
Dca51146, Dca51208, Dca51250, Dca51309, Dca51321, Dca51322, Dca51333, Dca51406, Dca51422, Dca51468, Dca51469, Dca51501, Dca51503, Dca51518, Dca51555, Dca51628, Dca51662, Dca51680, Dca51717, Dca51721, Dca51832, Dca51851, Dca51897, Dca51954, Dca51977,
Dca5198, Dca52015, Dca52071, Dca52072, Dca52095, Dca52115, Dca52172, Dca52173, Dca52238, Dca52350, Dca52382, Dca52400, Dca52463, Dca5255, Dca5262, Dca52626, Dca5266, Dca52811, Dca52851, Dca52860, Dca52898, Dca52903, Dca52906, Dca52931, Dca52944,
Dca52954, Dca53070, Dca531, Dca53103, Dca53136, Dca53175, Dca53195, Dca53200, Dca53212, Dca53248, Dca53259, Dca53271, Dca53274, Dca53318, Dca53323, Dca53336, Dca5336, Dca53377, Dca53386, Dca53392, Dca5350, Dca53523, Dca53627, Dca5366, Dca53697,
Dca53699, Dca5370, Dca53700, Dca53771, Dca53774, Dca5380, Dca53928, Dca53950, Dca53951, Dca54067, Dca54076, Dca54092, Dca54106, Dca54125, Dca54139, Dca54155, Dca54254, Dca54283, Dca54344, Dca54424, Dca54451, Dca54515, Dca54579, Dca54580, Dca54582,
Dca54584, Dca54632, Dca54643, Dca54655, Dca5472, Dca54762, Dca54786, Dca54809, Dca54857, Dca54868, Dca54886, Dca54910, Dca54919, Dca54958, Dca54987, Dca54994, Dca55013, Dca55043, Dca55060, Dca55077, Dca55080, Dca55132, Dca55135, Dca55199, Dca55200,
Dca55223, Dca55224, Dca55243, Dca55254, Dca55281, Dca55302, Dca55342, Dca55347, Dca55427, Dca55439, Dca55473, Dca55510, Dca5552, Dca55540, Dca55558, Dca55592, Dca55601, Dca55604, Dca55630, Dca55748, Dca55763, Dca55765, Dca55766, Dca55778, Dca55785,
Dca5587, Dca55907, Dca55914, Dca55919, Dca55942, Dca55953, Dca55960, Dca55976, Dca56056, Dca56080, Dca56135, Dca56170, Dca56248, Dca5625, Dca56327, Dca56334, Dca56424, Dca56446, Dca56503, Dca56508, Dca5651, Dca5652, Dca56526, Dca5653, Dca56545,
Dca56549, Dca56583, Dca56617, Dca5662, Dca56622, Dca56623, Dca56634, Dca56679, Dca56703, Dca56707, Dca56710, Dca56725, Dca5673, Dca56735, Dca56770, Dca56819, Dca56865, Dca56906, Dca56956, Dca56960, Dca57040, Dca57089, Dca57135, Dca57178, Dca57183,
Dca57196, Dca57200, Dca57201, Dca57202, Dca57219, Dca57227, Dca5725, Dca5733, Dca57355, Dca57374, Dca57475, Dca57512, Dca57637, Dca57683, Dca57685, Dca57700, Dca57705, Dca57730, Dca57769, Dca5780, Dca5784, Dca57846, Dca5791, Dca57940, Dca58063,
Dca58086, Dca58106, Dca58107, Dca58118, Dca58119, Dca58120, Dca58187, Dca58240, Dca58269, Dca58271, Dca58429, Dca58437, Dca58509, Dca58511, Dca58540, Dca58542, Dca58572, Dca58580, Dca58583, Dca58637, Dca58646, Dca58653, Dca58654, Dca58694, Dca58742,
Dca58756, Dca5877, Dca58800, Dca58845, Dca58855, Dca58887, Dca5892, Dca58955, Dca58977, Dca58978, Dca5902, Dca59039, Dca59074, Dca59153, Dca59155, Dca59204, Dca59242, Dca59271, Dca59291, Dca59372, Dca59400, Dca59454, Dca59471, Dca59483, Dca59530,
Dca59549, Dca59615, Dca59717, Dca59899, Dca59976, Dca60033, Dca60051, Dca60069, Dca60079, Dca60105, Dca60124, Dca60136, Dca60155, Dca60160, Dca60188, Dca60202, Dca60207, Dca60215, Dca60217, Dca60219, Dca60245, Dca60342, Dca60370, Dca60415, Dca60439,
Dca60476, Dca60577, Dca60602, Dca60631, Dca6069, Dca60692, Dca60799, Dca60852, Dca6087, Dca60917, Dca6107, Dca61119, Dca61146, Dca6116, Dca61175, Dca6119, Dca61203, Dca61268, Dca61289, Dca61338, Dca61362, Dca61371, Dca6142, Dca61500, Dca61571,
Dca61574, Dca61598, Dca61605, Dca61634, Dca61672, Dca6170, Dca6172, Dca61788, Dca61814, Dca61821, Dca61906, Dca61938, Dca61963, Dca62057, Dca62061, Dca62087, Dca62090, Dca62092, Dca62108, Dca62138, Dca62140, Dca62160, Dca62254, Dca62294, Dca62300,
Dca62346, Dca62354, Dca62399, Dca62429, Dca62543, Dca62564, Dca62611, Dca6271, Dca6341, Dca6378, Dca6390, Dca6427, Dca65, Dca6502, Dca6530, Dca6595, Dca6619, Dca6643, Dca6650, Dca6653, Dca666, Dca6669, Dca6712, Dca6750, Dca6794,
Dca6799, Dca6867, Dca6907, Dca6982, Dca70, Dca7012, Dca7066, Dca7067, Dca7106, Dca711, Dca712, Dca7158, Dca7189, Dca720, Dca7224, Dca730, Dca7342, Dca7378, Dca7402, Dca7416, Dca7432, Dca7460, Dca7479, Dca7522, Dca7551,
Dca7561, Dca7587, Dca7631, Dca7649, Dca7666, Dca7720, Dca7740, Dca7749, Dca7826, Dca7918, Dca7948, Dca8011, Dca8045, Dca805, Dca8093, Dca81, Dca8144, Dca8152, Dca8313, Dca8355, Dca8375, Dca8390, Dca8436, Dca8505, Dca8545,
Dca8615, Dca8642, Dca8675, Dca8696, Dca871, Dca8738, Dca877, Dca8790, Dca885, Dca8870, Dca8872, Dca8909, Dca8971, Dca8984, Dca900, Dca9047, Dca9059, Dca920, Dca9225, Dca9228, Dca9309, Dca9341, Dca9348, Dca9353, Dca9364,
Dca9376, Dca9414, Dca9421, Dca9465, Dca9467, Dca9524, Dca9532, Dca9548, Dca9562, Dca959, Dca9622, Dca9657, Dca9686, Dca97, Dca9775, Dca9794, Dca9795, Dca981, Dca9819, Dca9841, Dca9884, Dca9923
